Organism: Eucalyptus grandis
Source: MapMan bin assignment (PLAZA 5.0)

Genes assigned to this bin (1):
- LOC104420197 (4-alpha-glucanotransferase, chloroplastic/amyloplastic)

MapMan bin: Carbohydrate metabolism > starch metabolism > degradation > hydrolysis and phosphorolysis > plastidial glucanotransferase (DPE1)
Identifier: 3.2.3.3.3
Parent bin: Carbohydrate metabolism > starch metabolism > degradation > hydrolysis and phosphorolysis
